One subsystem of EMBL GEMs Nocardioides insulae DSM 17944, a genome-scale metabolic model of Nocardioides insulae DSM 17944: 10 reactions and 12 genes.
The model file names no subsystems; reactions are grouped by the subsystem or pathway that their identifiers have in BiGG, VMH, KEGG or MetaCyc, so a group may be only a fragment of its pathway.

1. Acetate kinase, EC 2.7.2.15
   Acetate + ATP ⇌ Acetyl phosphate + ADP  (cytosol)
   Genes: WP_028661118.1

2. Acetyl-CoA synthetase, EC 6.2.1.1
   Acetate + ATP + CoA → Acetyl-CoA + AMP + Diphosphate  (cytosol)
   Genes: WP_028659778.1 or WP_028660725.1 or WP_084653362.1

3. (S)-Malate:(acceptor) oxidoreductase, EC 1.1.5.4
   FAD + L-Malate → FADH2 + Oxaloacetate  (cytosol)
   Genes: WP_028660260.1

4. Oxaloacetate decarboxylase, EC 4.1.1.3
   H+ + Oxaloacetate → CO2 + Pyruvate  (cytosol)
   Genes: WP_028659902.1

5. D-lactate dehydrogenase, EC 1.1.1.28
   D-Lactate + NAD+ ⇌ H+ + NADH + Pyruvate  (cytosol)

6. Pyruvate Oxidase (2)
   H+ + H2O + 1.5 O2 + Phosphate + Pyruvate → Acetyl phosphate + CO2 + 2 Hydrogen peroxide  (cytosol)
   Genes: WP_028661074.1

7. D-Lactaldehyde NAD+ oxidoreductase (glutathione-formylating)
   Reduced glutathione + D-Lactaldehyde + NAD+ ⇌ H+ + (R)-S-Lactoylglutathione + NADH  (cytosol)
   Genes: WP_028659281.1 or WP_028660605.1

8. L LACD
   L-Lactate + 2 Ferricytochrome c → Pyruvate + 2 Ferrocytochrome c C42H53FeN8O6S2  (cytosol)
   Genes: WP_051217892.1

9. Alcohol dehydrogenase  reverse rxn  acetaldehyde   ethanol, EC 1.1.1.71
   Acetaldehyde + H+ + NADH → Ethanol + NAD+  (cytosol)
   Genes: WP_028661364.1

10. Alcohol dehydrogenase (ethanol), EC 1.1.1.71
   Ethanol + NAD+ ⇌ Acetaldehyde + H+ + NADH  (cytosol)
   Genes: WP_028660605.1 or WP_028661181.1 or WP_028661364.1

Subsystem: Pyruvate metabolism